Organism: Cenchrus purpureus
Source: MapMan bin assignment (PLAZA 5.0)

Genes assigned to this bin (1):
- GWHGAORA029704

MapMan bin: Vesicle trafficking > post-Golgi trafficking > vesicle tethering > GARP/EARP complexes > GARP-specific component VPS54
Identifier: 22.3.4.8.4
Parent bin: Vesicle trafficking > post-Golgi trafficking > vesicle tethering > GARP/EARP complexes
